Complex: Predicted complex CDC73-CTR9-ELOA-GTF2F1 and others
Organism: Homo sapiens
Complex Portal accession: CPX-25048

Components:
1. SUPT5H (Transcription elongation factor SPT5, UniProt O00267)
2. MYZAP (Myocardial zonula adherens protein, UniProt P0CAP1)
3. GTF2F2 (General transcription factor IIF subunit 2, UniProt P13984)
4. GTF2F1 (General transcription factor IIF subunit 1, UniProt P35269)
5. POLR2G (DNA-directed RNA polymerase II subunit RPB7, UniProt P62487)
6. SUPT4H1 (Transcription elongation factor SPT4, UniProt P63272)
7. ELOA (Elongin-A, UniProt Q14241)
8. CDC73 (Parafibromin, UniProt Q6P1J9)
9. CTR9 (RNA polymerase-associated protein CTR9 homolog, UniProt Q6PD62)
10. TTC33 (Tetratricopeptide repeat protein 33, UniProt Q6PID6)
11. PAF1 (RNA polymerase II-associated factor 1 homolog, UniProt Q8N7H5)
12. LEO1 (RNA polymerase-associated protein LEO1, UniProt Q8WVC0)
13. PHF3 (PHD finger protein 3, UniProt Q92576)
14. IWS1 (Protein IWS1 homolog, UniProt Q96ST2)
15. SKIC8 (Superkiller complex protein 8, UniProt Q9GZS3)

hu.MAP: huMAP3_11018.1
Evidence: machine learning method evidence used in automatic assertion (ECO:0008004)